Jcr4S01618.10 targets (part 1 of 2)
Jatropha curcas, PlantRegMap

Method: promoter scan with the factor's binding motif, no further support

Genes with the motif in their promoter (2473):
Jcr4S00001.40, Jcr4S00002.230, Jcr4S00002.330, Jcr4S00002.40, Jcr4S00003.130, Jcr4S00003.210, Jcr4S00003.60, Jcr4S00003.80, Jcr4S00004.100, Jcr4S00004.120, Jcr4S00004.130, Jcr4S00005.180, Jcr4S00005.20, Jcr4S00007.400, Jcr4S00012.210, Jcr4S00021.140, Jcr4S00021.370, Jcr4S00022.230, Jcr4S00022.70, Jcr4S00022.80, Jcr4S00024.100, Jcr4S00024.170, Jcr4S00030.50, Jcr4S00031.140, Jcr4S00032.50,
Jcr4S00033.120, Jcr4S00033.190, Jcr4S00033.50, Jcr4S00034.110, Jcr4S00036.180, Jcr4S00036.20, Jcr4S00037.40, Jcr4S00039.230, Jcr4S00039.40, Jcr4S00039.50, Jcr4S00040.10, Jcr4S00040.60, Jcr4S00042.160, Jcr4S00042.80, Jcr4S00043.130, Jcr4S00045.80, Jcr4S00046.110, Jcr4S00049.340, Jcr4S00050.140, Jcr4S00051.140, Jcr4S00053.10, Jcr4S00056.110, Jcr4S00056.130, Jcr4S00058.10, Jcr4S00059.130,
Jcr4S00059.220, Jcr4S00059.80, Jcr4S00062.70, Jcr4S00063.200, Jcr4S00064.140, Jcr4S00065.180, Jcr4S00066.60, Jcr4S00068.10, Jcr4S00071.180, Jcr4S00074.130, Jcr4S00074.140, Jcr4S00074.80, Jcr4S00075.150, Jcr4S00077.80, Jcr4S00079.120, Jcr4S00079.70, Jcr4S00080.10, Jcr4S00087.110, Jcr4S00090.40, Jcr4S00090.80, Jcr4S00090.90, Jcr4S00091.150, Jcr4S00091.50, Jcr4S00094.210, Jcr4S00096.120,
Jcr4S00096.240, Jcr4S00097.30, Jcr4S00098.130, Jcr4S00098.300, Jcr4S00100.150, Jcr4S00103.10, Jcr4S00103.70, Jcr4S00108.220, Jcr4S00108.230, Jcr4S00112.40, Jcr4S00118.110, Jcr4S00121.140, Jcr4S00123.30, Jcr4S00128.40, Jcr4S00132.170, Jcr4S00132.50, Jcr4S00132.80, Jcr4S00137.10, Jcr4S00137.140, Jcr4S00143.30, Jcr4S00148.20, Jcr4S00151.130, Jcr4S00151.20, Jcr4S00153.70, Jcr4S00154.30,
Jcr4S00156.50, Jcr4S00156.60, Jcr4S00159.60, Jcr4S00159.80, Jcr4S00160.120, Jcr4S00161.110, Jcr4S00161.120, Jcr4S00164.10, Jcr4S00164.20, Jcr4S00167.10, Jcr4S00167.130, Jcr4S00170.160, Jcr4S00170.170, Jcr4S00175.70, Jcr4S00180.20, Jcr4S00182.50, Jcr4S00182.60, Jcr4S00183.10, Jcr4S00190.60, Jcr4S00193.90, Jcr4S00197.130, Jcr4S00198.120, Jcr4S00202.80, Jcr4S00205.70, Jcr4S00208.110,
Jcr4S00211.110, Jcr4S00213.130, Jcr4S00213.70, Jcr4S00218.100, Jcr4S00218.30, Jcr4S00220.50, Jcr4S00224.10, Jcr4S00224.30, Jcr4S00228.120, Jcr4S00228.30, Jcr4S00229.10, Jcr4S00231.60, Jcr4S00233.30, Jcr4S00233.70, Jcr4S00235.110, Jcr4S00238.90, Jcr4S00239.110, Jcr4S00240.30, Jcr4S00241.140, Jcr4S00243.90, Jcr4S00247.110, Jcr4S00249.80, Jcr4S00255.30, Jcr4S00256.100, Jcr4S00256.160,
Jcr4S00257.10, Jcr4S00258.10, Jcr4S00259.120, Jcr4S00259.130, Jcr4S00262.60, Jcr4S00270.10, Jcr4S00270.30, Jcr4S00273.10, Jcr4S00273.120, Jcr4S00273.80, Jcr4S00283.20, Jcr4S00290.30, Jcr4S00298.60, Jcr4S00302.30, Jcr4S00312.80, Jcr4S00318.50, Jcr4S00322.20, Jcr4S00326.40, Jcr4S00326.70, Jcr4S00327.10, Jcr4S00328.30, Jcr4S00328.90, Jcr4S00337.20, Jcr4S00339.20, Jcr4S00346.70,
Jcr4S00351.80, Jcr4S00354.20, Jcr4S00358.120, Jcr4S00360.20, Jcr4S00360.30, Jcr4S00361.140, Jcr4S00361.90, Jcr4S00363.230, Jcr4S00366.30, Jcr4S00366.40, Jcr4S00378.80, Jcr4S00378.90, Jcr4S00381.30, Jcr4S00381.70, Jcr4S00382.30, Jcr4S00383.10, Jcr4S00385.80, Jcr4S00386.60, Jcr4S00386.70, Jcr4S00387.180, Jcr4S00387.70, Jcr4S00397.20, Jcr4S00397.50, Jcr4S00398.50, Jcr4S00404.60,
Jcr4S00406.40, Jcr4S00406.70, Jcr4S00409.160, Jcr4S00409.70, Jcr4S00409.80, Jcr4S00410.50, Jcr4S00411.10, Jcr4S00414.40, Jcr4S00418.50, Jcr4S00421.40, Jcr4S00425.160, Jcr4S00431.70, Jcr4S00435.40, Jcr4S00439.40, Jcr4S00441.10, Jcr4S00445.90, Jcr4S00447.10, Jcr4S00447.20, Jcr4S00448.20, Jcr4S00451.10, Jcr4S00453.50, Jcr4S00458.70, Jcr4S00460.110, Jcr4S00460.40, Jcr4S00464.60,
Jcr4S00466.30, Jcr4S00468.20, Jcr4S00474.30, Jcr4S00476.40, Jcr4S00480.40, Jcr4S00482.50, Jcr4S00483.100, Jcr4S00489.100, Jcr4S00489.30, Jcr4S00489.40, Jcr4S00491.20, Jcr4S00491.30, Jcr4S00497.80, Jcr4S00505.20, Jcr4S00510.40, Jcr4S00512.50, Jcr4S00514.100, Jcr4S00520.50, Jcr4S00525.20, Jcr4S00528.40, Jcr4S00536.60, Jcr4S00537.60, Jcr4S00538.40, Jcr4S00539.150, Jcr4S00539.50,
Jcr4S00540.70, Jcr4S00543.160, Jcr4S00545.60, Jcr4S00548.10, Jcr4S00552.80, Jcr4S00562.20, Jcr4S00562.70, Jcr4S00563.10, Jcr4S00564.30, Jcr4S00566.20, Jcr4S00566.90, Jcr4S00567.40, Jcr4S00575.90, Jcr4S00576.30, Jcr4S00577.100, Jcr4S00578.20, Jcr4S00585.10, Jcr4S00585.60, Jcr4S00586.70, Jcr4S00588.50, Jcr4S00590.90, Jcr4S00591.130, Jcr4S00596.10, Jcr4S00603.10, Jcr4S00603.60,
Jcr4S00611.140, Jcr4S00616.100, Jcr4S00619.50, Jcr4S00619.60, Jcr4S00622.40, Jcr4S00629.90, Jcr4S00632.10, Jcr4S00636.30, Jcr4S00637.20, Jcr4S00648.40, Jcr4S00655.100, Jcr4S00661.50, Jcr4S00664.40, Jcr4S00665.140, Jcr4S00667.90, Jcr4S00672.120, Jcr4S00672.80, Jcr4S00674.90, Jcr4S00677.90, Jcr4S00681.50, Jcr4S00681.60, Jcr4S00686.30, Jcr4S00688.10, Jcr4S00688.90, Jcr4S00691.20,
Jcr4S00699.10, Jcr4S00699.50, Jcr4S00706.70, Jcr4S00707.80, Jcr4S00707.90, Jcr4S00708.10, Jcr4S00715.30, Jcr4S00716.20, Jcr4S00725.60, Jcr4S00729.60, Jcr4S00729.70, Jcr4S00731.30, Jcr4S00735.10, Jcr4S00735.20, Jcr4S00736.40, Jcr4S00736.50, Jcr4S00747.10, Jcr4S00773.90, Jcr4S00782.100, Jcr4S00785.110, Jcr4S00787.30, Jcr4S00788.20, Jcr4S00790.60, Jcr4S00791.10, Jcr4S00795.10,
Jcr4S00795.100, Jcr4S00799.30, Jcr4S00800.20, Jcr4S00805.10, Jcr4S00809.10, Jcr4S00809.30, Jcr4S00811.20, Jcr4S00816.100, Jcr4S00822.40, Jcr4S00823.10, Jcr4S00826.10, Jcr4S00829.20, Jcr4S00838.50, Jcr4S00844.30, Jcr4S00850.30, Jcr4S00856.60, Jcr4S00858.30, Jcr4S00860.10, Jcr4S00862.50, Jcr4S00866.50, Jcr4S00868.70, Jcr4S00872.30, Jcr4S00889.70, Jcr4S00891.50, Jcr4S00899.70,
Jcr4S00900.30, Jcr4S00900.40, Jcr4S00902.30, Jcr4S00902.40, Jcr4S00903.10, Jcr4S00904.50, Jcr4S00907.60, Jcr4S00909.100, Jcr4S00910.90, Jcr4S00918.40, Jcr4S00920.20, Jcr4S00921.30, Jcr4S00924.110, Jcr4S00934.10, Jcr4S00937.130, Jcr4S00947.30, Jcr4S00967.30, Jcr4S00969.50, Jcr4S00969.60, Jcr4S00971.30, Jcr4S00971.50, Jcr4S00976.50, Jcr4S00982.160, Jcr4S00982.90, Jcr4S00987.30,
Jcr4S00988.10, Jcr4S00988.90, Jcr4S00992.10, Jcr4S00994.20, Jcr4S01003.110, Jcr4S01003.40, Jcr4S01011.70, Jcr4S01016.10, Jcr4S01018.90, Jcr4S01029.30, Jcr4S01030.100, Jcr4S01038.20, Jcr4S01040.30, Jcr4S01043.20, Jcr4S01045.90, Jcr4S01052.40, Jcr4S01069.20, Jcr4S01071.10, Jcr4S01093.20, Jcr4S01102.30, Jcr4S01104.30, Jcr4S01106.80, Jcr4S01112.40, Jcr4S01115.20, Jcr4S01129.20,
Jcr4S01131.30, Jcr4S01143.10, Jcr4S01151.40, Jcr4S01151.60, Jcr4S01152.20, Jcr4S01168.30, Jcr4S01168.40, Jcr4S01174.60, Jcr4S01177.50, Jcr4S01179.50, Jcr4S01180.70, Jcr4S01183.20, Jcr4S01183.60, Jcr4S01186.90, Jcr4S01188.20, Jcr4S01196.20, Jcr4S01196.30, Jcr4S01213.10, Jcr4S01213.30, Jcr4S01214.50, Jcr4S01221.60, Jcr4S01223.10, Jcr4S01227.10, Jcr4S01236.40, Jcr4S01236.50,
Jcr4S01250.30, Jcr4S01252.40, Jcr4S01261.30, Jcr4S01261.50, Jcr4S01265.20, Jcr4S01269.30, Jcr4S01270.50, Jcr4S01270.70, Jcr4S01279.10, Jcr4S01281.60, Jcr4S01285.60, Jcr4S01292.10, Jcr4S01292.50, Jcr4S01303.20, Jcr4S01310.50, Jcr4S01310.70, Jcr4S01314.20, Jcr4S01316.30, Jcr4S01319.20, Jcr4S01322.70, Jcr4S01322.80, Jcr4S01323.30, Jcr4S01338.30, Jcr4S01340.80, Jcr4S01341.50,
Jcr4S01350.10, Jcr4S01350.40, Jcr4S01350.50, Jcr4S01353.30, Jcr4S01354.10, Jcr4S01354.20, Jcr4S01357.10, Jcr4S01357.40, Jcr4S01359.20, Jcr4S01365.20, Jcr4S01386.50, Jcr4S01386.60, Jcr4S01405.70, Jcr4S01412.20, Jcr4S01415.10, Jcr4S01416.80, Jcr4S01422.10, Jcr4S01423.30, Jcr4S01424.20, Jcr4S01431.30, Jcr4S01431.40, Jcr4S01443.10, Jcr4S01445.50, Jcr4S01447.40, Jcr4S01448.30,
Jcr4S01466.60, Jcr4S01472.40, Jcr4S01474.130, Jcr4S01477.30, Jcr4S01495.10, Jcr4S01502.20, Jcr4S01503.30, Jcr4S01506.70, Jcr4S01512.80, Jcr4S01519.50, Jcr4S01523.40, Jcr4S01534.40, Jcr4S01538.20, Jcr4S01549.10, Jcr4S01555.40, Jcr4S01559.10, Jcr4S01572.10, Jcr4S01590.80, Jcr4S01594.30, Jcr4S01611.50, Jcr4S01613.80, Jcr4S01620.30, Jcr4S01630.40, Jcr4S01635.10, Jcr4S01635.20,
Jcr4S01637.20, Jcr4S01637.70, Jcr4S01639.10, Jcr4S01647.40, Jcr4S01650.110, Jcr4S01650.120, Jcr4S01656.10, Jcr4S01659.30, Jcr4S01660.20, Jcr4S01664.10, Jcr4S01664.40, Jcr4S01667.20, Jcr4S01670.50, Jcr4S01671.40, Jcr4S01672.10, Jcr4S01675.30, Jcr4S01679.90, Jcr4S01681.20, Jcr4S01683.70, Jcr4S01696.10, Jcr4S01697.70, Jcr4S01698.10, Jcr4S01705.20, Jcr4S01709.10, Jcr4S01709.30,
Jcr4S01715.10, Jcr4S01715.30, Jcr4S01715.40, Jcr4S01724.30, Jcr4S01728.10, Jcr4S01735.10, Jcr4S01745.30, Jcr4S01746.30, Jcr4S01759.20, Jcr4S01761.40, Jcr4S01764.30, Jcr4S01764.50, Jcr4S01766.20, Jcr4S01774.60, Jcr4S01780.20, Jcr4S01788.40, Jcr4S01796.10, Jcr4S01796.30, Jcr4S01797.20, Jcr4S01812.10, Jcr4S01813.50, Jcr4S01824.60, Jcr4S01832.10, Jcr4S01833.40, Jcr4S01842.10,
Jcr4S01849.10, Jcr4S01850.20, Jcr4S01853.40, Jcr4S01856.30, Jcr4S01858.40, Jcr4S01861.40, Jcr4S01862.80, Jcr4S01869.20, Jcr4S01878.40, Jcr4S01904.30, Jcr4S01906.70, Jcr4S01910.20, Jcr4S01912.50, Jcr4S01932.70, Jcr4S01938.20, Jcr4S01941.40, Jcr4S01941.50, Jcr4S01944.40, Jcr4S01954.10, Jcr4S01954.40, Jcr4S01956.20, Jcr4S01977.10, Jcr4S01978.30, Jcr4S01981.20, Jcr4S01987.10,
Jcr4S01989.40, Jcr4S01994.100, Jcr4S01996.20, Jcr4S02002.20, Jcr4S02003.10, Jcr4S02015.50, Jcr4S02020.10, Jcr4S02024.50, Jcr4S02026.20, Jcr4S02039.90, Jcr4S02051.40, Jcr4S02057.10, Jcr4S02069.20, Jcr4S02074.10, Jcr4S02078.30, Jcr4S02092.30, Jcr4S02107.10, Jcr4S02110.70, Jcr4S02117.40, Jcr4S02122.30, Jcr4S02140.30, Jcr4S02169.40, Jcr4S02190.70, Jcr4S02193.30, Jcr4S02196.70,
Jcr4S02216.60, Jcr4S02219.50, Jcr4S02222.30, Jcr4S02227.10, Jcr4S02227.30, Jcr4S02238.20, Jcr4S02245.80, Jcr4S02250.20, Jcr4S02254.10, Jcr4S02269.10, Jcr4S02275.20, Jcr4S02275.50, Jcr4S02301.20, Jcr4S02316.10, Jcr4S02319.20, Jcr4S02327.40, Jcr4S02332.50, Jcr4S02332.60, Jcr4S02335.10, Jcr4S02338.20, Jcr4S02339.30, Jcr4S02352.30, Jcr4S02356.30, Jcr4S02363.30, Jcr4S02366.20,
Jcr4S02370.100, Jcr4S02371.40, Jcr4S02384.80, Jcr4S02385.10, Jcr4S02392.10, Jcr4S02395.10, Jcr4S02396.20, Jcr4S02397.10, Jcr4S02398.10, Jcr4S02456.20, Jcr4S02456.70, Jcr4S02466.20, Jcr4S02466.30, Jcr4S02470.20, Jcr4S02483.10, Jcr4S02487.10, Jcr4S02493.10, Jcr4S02494.10, Jcr4S02495.20, Jcr4S02498.40, Jcr4S02504.20, Jcr4S02506.10, Jcr4S02507.60, Jcr4S02510.20, Jcr4S02510.30,
Jcr4S02521.10, Jcr4S02524.10, Jcr4S02533.50, Jcr4S02539.10, Jcr4S02539.80, Jcr4S02543.10, Jcr4S02554.20, Jcr4S02560.20, Jcr4S02566.10, Jcr4S02597.30, Jcr4S02597.40, Jcr4S02598.10, Jcr4S02612.20, Jcr4S02615.20, Jcr4S02620.10, Jcr4S02623.40, Jcr4S02650.60, Jcr4S02665.10, Jcr4S02667.20, Jcr4S02690.20, Jcr4S02706.60, Jcr4S02709.10, Jcr4S02719.20, Jcr4S02733.20, Jcr4S02735.10,
Jcr4S02752.20, Jcr4S02754.10, Jcr4S02757.20, Jcr4S02759.10, Jcr4S02761.30, Jcr4S02763.20, Jcr4S02764.10, Jcr4S02778.30, Jcr4S02786.50, Jcr4S02794.30, Jcr4S02797.10, Jcr4S02799.10, Jcr4S02806.10, Jcr4S02822.20, Jcr4S02836.50, Jcr4S02840.40, Jcr4S02847.10, Jcr4S02851.40, Jcr4S02859.30, Jcr4S02861.10, Jcr4S02861.20, Jcr4S02883.10, Jcr4S02885.20, Jcr4S02887.10, Jcr4S02892.10,
Jcr4S02896.20, Jcr4S02907.30, Jcr4S02912.30, Jcr4S02921.20, Jcr4S02924.50, Jcr4S02924.70, Jcr4S02949.10, Jcr4S02951.30, Jcr4S02954.10, Jcr4S02954.20, Jcr4S02966.10, Jcr4S02977.20, Jcr4S02983.10, Jcr4S02985.100, Jcr4S03003.20, Jcr4S03006.10, Jcr4S03023.20, Jcr4S03034.20, Jcr4S03036.10, Jcr4S03044.20, Jcr4S03045.10, Jcr4S03049.10, Jcr4S03055.40, Jcr4S03055.60, Jcr4S03060.30,
Jcr4S03063.20, Jcr4S03069.20, Jcr4S03072.10, Jcr4S03076.10, Jcr4S03105.10, Jcr4S03106.10, Jcr4S03109.30, Jcr4S03117.30, Jcr4S03120.10, Jcr4S03128.20, Jcr4S03138.10, Jcr4S03140.50, Jcr4S03142.20, Jcr4S03166.20, Jcr4S03167.10, Jcr4S03173.60, Jcr4S03186.50, Jcr4S03193.40, Jcr4S03214.20, Jcr4S03214.80, Jcr4S03226.10, Jcr4S03231.10, Jcr4S03235.30, Jcr4S03240.10, Jcr4S03255.20,
Jcr4S03255.30, Jcr4S03283.30, Jcr4S03289.70, Jcr4S03291.20, Jcr4S03294.30, Jcr4S03306.50, Jcr4S03317.10, Jcr4S03323.10, Jcr4S03332.20, Jcr4S03337.10, Jcr4S03345.30, Jcr4S03357.10, Jcr4S03357.20, Jcr4S03362.10, Jcr4S03370.10, Jcr4S03380.40, Jcr4S03381.10, Jcr4S03384.40, Jcr4S03385.60, Jcr4S03391.20, Jcr4S03402.20, Jcr4S03403.20, Jcr4S03406.60, Jcr4S03418.40, Jcr4S03427.10,
Jcr4S03441.30, Jcr4S03467.30, Jcr4S03467.40, Jcr4S03474.30, Jcr4S03474.40, Jcr4S03475.30, Jcr4S03476.10, Jcr4S03478.10, Jcr4S03483.20, Jcr4S03490.10, Jcr4S03491.20, Jcr4S03499.50, Jcr4S03512.10, Jcr4S03518.10, Jcr4S03519.90, Jcr4S03525.10, Jcr4S03536.20, Jcr4S03536.30, Jcr4S03546.20, Jcr4S03549.20, Jcr4S03557.30, Jcr4S03563.10, Jcr4S03572.10, Jcr4S03585.20, Jcr4S03600.60,
Jcr4S03605.110, Jcr4S03613.20, Jcr4S03616.20, Jcr4S03619.40, Jcr4S03627.20, Jcr4S03627.30, Jcr4S03628.10, Jcr4S03633.10, Jcr4S03635.10, Jcr4S03646.30, Jcr4S03670.10, Jcr4S03690.20, Jcr4S03704.50, Jcr4S03706.30, Jcr4S03714.10, Jcr4S03719.10, Jcr4S03722.10, Jcr4S03723.30, Jcr4S03729.30, Jcr4S03735.10, Jcr4S03738.10, Jcr4S03744.20, Jcr4S03746.40, Jcr4S03746.60, Jcr4S03756.20,
Jcr4S03762.30, Jcr4S03783.30, Jcr4S03790.30, Jcr4S03806.10, Jcr4S03806.20, Jcr4S03813.20, Jcr4S03818.40, Jcr4S03822.40, Jcr4S03839.10, Jcr4S03844.40, Jcr4S03846.30, Jcr4S03847.80, Jcr4S03864.60, Jcr4S03868.30, Jcr4S03869.20, Jcr4S03872.40, Jcr4S03879.10, Jcr4S03882.30, Jcr4S03882.40, Jcr4S03895.30, Jcr4S03898.20, Jcr4S03900.30, Jcr4S03905.10, Jcr4S03909.10, Jcr4S03917.20,
Jcr4S03933.10, Jcr4S03934.20, Jcr4S04013.10, Jcr4S04015.10, Jcr4S04028.40, Jcr4S04035.20, Jcr4S04041.30, Jcr4S04046.30, Jcr4S04053.20, Jcr4S04061.10, Jcr4S04093.30, Jcr4S04097.20, Jcr4S04117.10, Jcr4S04135.40, Jcr4S04148.10, Jcr4S04180.10, Jcr4S04191.10, Jcr4S04194.50, Jcr4S04211.30, Jcr4S04231.10, Jcr4S04243.40, Jcr4S04257.30, Jcr4S04262.40, Jcr4S04273.20, Jcr4S04285.30,
Jcr4S04287.10, Jcr4S04295.10, Jcr4S04307.10, Jcr4S04307.20, Jcr4S04307.40, Jcr4S04309.30, Jcr4S04309.40, Jcr4S04313.10, Jcr4S04323.10, Jcr4S04341.40, Jcr4S04344.60, Jcr4S04353.20, Jcr4S04354.20, Jcr4S04358.10, Jcr4S04362.10, Jcr4S04362.40, Jcr4S04369.10, Jcr4S04377.30, Jcr4S04382.10, Jcr4S04397.10, Jcr4S04410.10, Jcr4S04410.40, Jcr4S04418.30, Jcr4S04419.20, Jcr4S04427.40,
Jcr4S04429.10, Jcr4S04437.20, Jcr4S04450.30, Jcr4S04462.40, Jcr4S04462.70, Jcr4S04467.10, Jcr4S04479.20, Jcr4S04494.10, Jcr4S04496.10, Jcr4S04504.20, Jcr4S04507.60, Jcr4S04543.40, Jcr4S04546.10, Jcr4S04547.20, Jcr4S04561.10, Jcr4S04579.30, Jcr4S04584.30, Jcr4S04591.10, Jcr4S04650.10, Jcr4S04650.30, Jcr4S04661.20, Jcr4S04674.40, Jcr4S04676.10, Jcr4S04707.20, Jcr4S04709.20,
Jcr4S04719.10, Jcr4S04724.20, Jcr4S04734.50, Jcr4S04737.10, Jcr4S04739.20, Jcr4S04739.30, Jcr4S04753.30, Jcr4S04757.10, Jcr4S04757.20, Jcr4S04765.20, Jcr4S04768.10, Jcr4S04776.10, Jcr4S04785.20, Jcr4S04797.10, Jcr4S04797.30, Jcr4S04804.50, Jcr4S04810.10, Jcr4S04810.20, Jcr4S04812.20, Jcr4S04816.10, Jcr4S04830.30, Jcr4S04832.10, Jcr4S04854.10, Jcr4S04854.20, Jcr4S04864.10,
Jcr4S04871.20, Jcr4S04875.40, Jcr4S04879.30, Jcr4S04890.10, Jcr4S04897.10, Jcr4S04900.20, Jcr4S04918.10, Jcr4S04925.30, Jcr4S04940.20, Jcr4S04941.30, Jcr4S04942.20, Jcr4S04945.20, Jcr4S04946.20, Jcr4S04948.10, Jcr4S04950.10, Jcr4S04951.20, Jcr4S04955.30, Jcr4S04970.30, Jcr4S04975.50, Jcr4S04981.10, Jcr4S04983.10, Jcr4S04983.20, Jcr4S04999.10, Jcr4S05010.20, Jcr4S05068.10,
Jcr4S05071.10, Jcr4S05081.40, Jcr4S05085.30, Jcr4S05085.50, Jcr4S05094.20, Jcr4S05108.20, Jcr4S05115.10, Jcr4S05130.40, Jcr4S05138.20, Jcr4S05139.20, Jcr4S05156.10, Jcr4S05170.10, Jcr4S05178.10, Jcr4S05186.10, Jcr4S05228.20, Jcr4S05255.10, Jcr4S05273.10, Jcr4S05278.30, Jcr4S05283.40, Jcr4S05288.20, Jcr4S05303.20, Jcr4S05365.10, Jcr4S05378.10, Jcr4S05411.20, Jcr4S05413.10,
Jcr4S05433.40, Jcr4S05443.20, Jcr4S05445.10, Jcr4S05466.10, Jcr4S05477.10, Jcr4S05483.20, Jcr4S05485.10, Jcr4S05494.10, Jcr4S05503.10, Jcr4S05510.30, Jcr4S05515.20, Jcr4S05517.30, Jcr4S05522.10, Jcr4S05522.20, Jcr4S05522.50, Jcr4S05522.60, Jcr4S05563.20, Jcr4S05579.30, Jcr4S05583.10, Jcr4S05587.20, Jcr4S05597.40, Jcr4S05600.20, Jcr4S05602.20, Jcr4S05633.10, Jcr4S05643.40,
Jcr4S05647.30, Jcr4S05656.10, Jcr4S05657.30, Jcr4S05660.30, Jcr4S05680.20, Jcr4S05703.10, Jcr4S05714.40, Jcr4S05748.30, Jcr4S05757.10, Jcr4S05761.10, Jcr4S05777.20, Jcr4S05779.10, Jcr4S05784.30, Jcr4S05795.10, Jcr4S05805.20, Jcr4S05826.10, Jcr4S05853.30, Jcr4S05865.30, Jcr4S05866.20, Jcr4S05902.30, Jcr4S05917.10, Jcr4S05932.30, Jcr4S05932.60, Jcr4S05945.20, Jcr4S05961.20,
Jcr4S05998.10, Jcr4S06012.20, Jcr4S06013.10, Jcr4S06041.10, Jcr4S06044.30, Jcr4S06045.20, Jcr4S06047.10, Jcr4S06047.20, Jcr4S06050.30, Jcr4S06054.20, Jcr4S06054.30, Jcr4S06062.20, Jcr4S06063.20, Jcr4S06072.20, Jcr4S06073.40, Jcr4S06088.20, Jcr4S06098.20, Jcr4S06099.10, Jcr4S06103.10, Jcr4S06103.20, Jcr4S06106.40, Jcr4S06110.20, Jcr4S06122.50, Jcr4S06125.20, Jcr4S06127.20,
Jcr4S06130.20, Jcr4S06131.10, Jcr4S06137.10, Jcr4S06144.20, Jcr4S06154.40, Jcr4S06155.20, Jcr4S06156.20, Jcr4S06161.20, Jcr4S06182.10, Jcr4S06185.40, Jcr4S06194.10, Jcr4S06196.10, Jcr4S06209.10, Jcr4S06221.20, Jcr4S06251.10, Jcr4S06255.30, Jcr4S06273.10, Jcr4S06299.20, Jcr4S06306.70, Jcr4S06311.70, Jcr4S06315.40, Jcr4S06317.10, Jcr4S06329.10, Jcr4S06336.10, Jcr4S06348.30,
Jcr4S06351.10, Jcr4S06363.30, Jcr4S06365.30, Jcr4S06373.10, Jcr4S06373.30, Jcr4S06376.20, Jcr4S06378.10, Jcr4S06417.10, Jcr4S06437.30, Jcr4S06440.10, Jcr4S06444.10, Jcr4S06452.60, Jcr4S06453.10, Jcr4S06475.10, Jcr4S06502.20, Jcr4S06530.10, Jcr4S06541.10, Jcr4S06554.20, Jcr4S06572.10, Jcr4S06616.10, Jcr4S06622.10, Jcr4S06623.30, Jcr4S06624.10, Jcr4S06672.10, Jcr4S06688.10,
Jcr4S06713.10, Jcr4S06718.10, Jcr4S06737.10, Jcr4S06766.30, Jcr4S06774.10, Jcr4S06784.30, Jcr4S06790.40, Jcr4S06791.20, Jcr4S06812.10, Jcr4S06822.50, Jcr4S06824.10, Jcr4S06837.10, Jcr4S06837.20, Jcr4S06860.20, Jcr4S06865.40, Jcr4S06866.20, Jcr4S06872.10, Jcr4S06897.40, Jcr4S06898.50, Jcr4S06915.20, Jcr4S06922.20, Jcr4S06926.10, Jcr4S06934.20, Jcr4S06948.10, Jcr4S06965.10,
Jcr4S06971.20, Jcr4S06979.20, Jcr4S06992.10, Jcr4S06993.20, Jcr4S06999.40, Jcr4S07022.10, Jcr4S07023.40, Jcr4S07024.10, Jcr4S07026.30, Jcr4S07053.10, Jcr4S07060.20, Jcr4S07063.30, Jcr4S07063.40, Jcr4S07083.10, Jcr4S07084.10, Jcr4S07093.10, Jcr4S07093.20, Jcr4S07111.40, Jcr4S07122.20, Jcr4S07134.10, Jcr4S07151.40, Jcr4S07152.20, Jcr4S07154.10, Jcr4S07164.10, Jcr4S07170.30,
Jcr4S07174.10, Jcr4S07182.10, Jcr4S07190.50, Jcr4S07191.20, Jcr4S07192.10, Jcr4S07204.30, Jcr4S07210.10, Jcr4S07212.20, Jcr4S07215.60, Jcr4S07221.30, Jcr4S07226.20, Jcr4S07241.40, Jcr4S07263.20, Jcr4S07263.30, Jcr4S07267.40, Jcr4S07267.70, Jcr4S07271.10, Jcr4S07279.10, Jcr4S07282.10, Jcr4S07291.10, Jcr4S07293.20, Jcr4S07347.60, Jcr4S07358.30, Jcr4S07384.10, Jcr4S07397.10,
Jcr4S07414.20, Jcr4S07423.10, Jcr4S07441.50, Jcr4S07483.10, Jcr4S07512.20, Jcr4S07515.10, Jcr4S07530.10, Jcr4S07545.10, Jcr4S07548.10, Jcr4S07561.20, Jcr4S07600.10, Jcr4S07611.10, Jcr4S07617.10, Jcr4S07621.10, Jcr4S07630.10, Jcr4S07630.20, Jcr4S07647.50, Jcr4S07657.20, Jcr4S07682.50, Jcr4S07691.20, Jcr4S07711.10, Jcr4S07715.10, Jcr4S07733.10, Jcr4S07793.20, Jcr4S07803.10,
Jcr4S07827.10, Jcr4S07865.20, Jcr4S07883.10, Jcr4S07883.20, Jcr4S07896.50, Jcr4S07907.10, Jcr4S07914.10, Jcr4S07935.20, Jcr4S07938.10, Jcr4S07942.10, Jcr4S07948.10, Jcr4S07970.30, Jcr4S07974.30, Jcr4S07975.30, Jcr4S07981.40, Jcr4S07993.10, Jcr4S07999.10, Jcr4S08002.20, Jcr4S08018.10, Jcr4S08030.20, Jcr4S08046.20, Jcr4S08059.10, Jcr4S08087.20, Jcr4S08088.10, Jcr4S08090.20
